# Vesicle trafficking > post-Golgi trafficking > vesicle tethering > GARP/EARP complexes > component VPS51/UNH

Organism: Carpinus fangiana
Source: MapMan bin assignment (PLAZA 5.0)

Genes assigned to this bin (1):
- Cfa005802

Identifier: 22.3.4.8.1
Parent bin: Vesicle trafficking > post-Golgi trafficking > vesicle tethering > GARP/EARP complexes
